AMP biosynthesis via de novo pathway in Sphingomonas chungangi

Class: Purine metabolism. Proteins placed by automatic annotation (unreviewed entries).

Sub-pathway: AMP from IMP
Step 1 of 2: adenylosuccinate synthase (EC 6.3.4.4). Genes: purA (HZF05_01715, A0A838KZX0)
  IMP + L-aspartate + GTP = N(6)-(1,2-dicarboxyethyl)-AMP + GDP + phosphate + 2 H(+) [RHEA:15753]
Step 2 of 2: adenylosuccinate lyase (EC 4.3.2.2). Genes: HZF05_18255 (A0A838LF16)
  N(6)-(1,2-dicarboxyethyl)-AMP = fumarate + AMP [RHEA:16853]
  (2S)-2-[5-amino-1-(5-phospho-beta-D-ribosyl)imidazole-4-carboxamido]succinate = 5-amino-1-(5-phospho-beta-D-ribosyl)imidazole-4-carboxamide + fumarate [RHEA:23920]
